(R)-mevalonate biosynthesis in Nematostella vectensis

Class: Metabolic intermediate biosynthesis. Proteins placed by automatic annotation (unreviewed entries).

Sub-pathway: (R)-mevalonate from acetyl-CoA
Step 2 of 3: hydroxymethylglutaryl-CoA synthase (EC 2.3.3.10). Genes: NEMVEDRAFT_v1g120697 (A7SJQ1)
  acetoacetyl-CoA + acetyl-CoA + H2O = (3S)-3-hydroxy-3-methylglutaryl-CoA + CoA + H(+) [RHEA:10188]
